Regulon: Tp57577_TGAC_v2_gene1421 targets (part 1 of 4)
Species: Trifolium pratense
Database: PlantRegMap
Method: promoter scan with the factor's binding motif, no further support

Genes with the motif in their promoter (4421):
Tp57577_TGAC_v2_gene25916, Tp57577_TGAC_v2_gene13202, Tp57577_TGAC_v2_gene6331, Tp57577_TGAC_v2_gene10959, Tp57577_TGAC_v2_gene38630, Tp57577_TGAC_v2_gene6732, Tp57577_TGAC_v2_gene10549, Tp57577_TGAC_v2_gene19404, Tp57577_TGAC_v2_gene4468, Tp57577_TGAC_v2_gene22956, Tp57577_TGAC_v2_gene21464, Tp57577_TGAC_v2_gene34113, Tp57577_TGAC_v2_gene9237, Tp57577_TGAC_v2_gene16271, Tp57577_TGAC_v2_gene32155, Tp57577_TGAC_v2_gene26441, Tp57577_TGAC_v2_gene21633, Tp57577_TGAC_v2_gene22189, Tp57577_TGAC_v2_gene3769, Tp57577_TGAC_v2_gene7723, Tp57577_TGAC_v2_gene11093, Tp57577_TGAC_v2_gene30832, Tp57577_TGAC_v2_gene17060, Tp57577_TGAC_v2_gene16662, Tp57577_TGAC_v2_gene29246,
Tp57577_TGAC_v2_gene10088, Tp57577_TGAC_v2_gene25432, Tp57577_TGAC_v2_gene21635, Tp57577_TGAC_v2_gene17550, Tp57577_TGAC_v2_gene21477, Tp57577_TGAC_v2_gene11483, Tp57577_TGAC_v2_gene16542, Tp57577_TGAC_v2_gene6939, Tp57577_TGAC_v2_gene646, Tp57577_TGAC_v2_gene14400, Tp57577_TGAC_v2_gene33413, Tp57577_TGAC_v2_gene34951, Tp57577_TGAC_v2_gene30228, Tp57577_TGAC_v2_gene39129, Tp57577_TGAC_v2_gene21356, Tp57577_TGAC_v2_gene20248, Tp57577_TGAC_v2_gene22014, Tp57577_TGAC_v2_gene40153, Tp57577_TGAC_v2_gene29434, Tp57577_TGAC_v2_gene35704, Tp57577_TGAC_v2_gene19422, Tp57577_TGAC_v2_gene38476, Tp57577_TGAC_v2_gene7571, Tp57577_TGAC_v2_gene12216, Tp57577_TGAC_v2_gene18410,
Tp57577_TGAC_v2_gene5963, Tp57577_TGAC_v2_gene7527, Tp57577_TGAC_v2_gene9295, Tp57577_TGAC_v2_gene4874, Tp57577_TGAC_v2_gene30881, Tp57577_TGAC_v2_gene17296, Tp57577_TGAC_v2_gene18433, Tp57577_TGAC_v2_gene27052, Tp57577_TGAC_v2_gene5129, Tp57577_TGAC_v2_gene15457, Tp57577_TGAC_v2_gene38756, Tp57577_TGAC_v2_gene24168, Tp57577_TGAC_v2_gene12557, Tp57577_TGAC_v2_gene36975, Tp57577_TGAC_v2_gene15868, Tp57577_TGAC_v2_gene8832, Tp57577_TGAC_v2_gene34146, Tp57577_TGAC_v2_gene31794, Tp57577_TGAC_v2_gene5484, Tp57577_TGAC_v2_gene12107, Tp57577_TGAC_v2_gene16192, Tp57577_TGAC_v2_gene32005, Tp57577_TGAC_v2_gene16646, Tp57577_TGAC_v2_gene38134, Tp57577_TGAC_v2_gene30503,
Tp57577_TGAC_v2_gene20504, Tp57577_TGAC_v2_gene37090, Tp57577_TGAC_v2_gene36544, Tp57577_TGAC_v2_gene22671, Tp57577_TGAC_v2_gene2120, Tp57577_TGAC_v2_gene1697, Tp57577_TGAC_v2_gene17256, Tp57577_TGAC_v2_gene23874, Tp57577_TGAC_v2_gene17999, Tp57577_TGAC_v2_gene14037, Tp57577_TGAC_v2_gene29817, Tp57577_TGAC_v2_gene12312, Tp57577_TGAC_v2_gene18445, Tp57577_TGAC_v2_gene10877, Tp57577_TGAC_v2_gene19330, Tp57577_TGAC_v2_gene21479, Tp57577_TGAC_v2_gene20272, Tp57577_TGAC_v2_gene3826, Tp57577_TGAC_v2_gene26635, Tp57577_TGAC_v2_gene25612, Tp57577_TGAC_v2_gene21401, Tp57577_TGAC_v2_gene28402, Tp57577_TGAC_v2_gene2156, Tp57577_TGAC_v2_gene716, Tp57577_TGAC_v2_gene19387,
Tp57577_TGAC_v2_gene8296, Tp57577_TGAC_v2_gene9639, Tp57577_TGAC_v2_gene5398, Tp57577_TGAC_v2_gene21243, Tp57577_TGAC_v2_gene5786, Tp57577_TGAC_v2_gene4046, Tp57577_TGAC_v2_gene29777, Tp57577_TGAC_v2_gene21253, Tp57577_TGAC_v2_gene1757, Tp57577_TGAC_v2_gene39990, Tp57577_TGAC_v2_gene26123, Tp57577_TGAC_v2_gene37890, Tp57577_TGAC_v2_gene2321, Tp57577_TGAC_v2_gene38207, Tp57577_TGAC_v2_gene18834, Tp57577_TGAC_v2_gene6253, Tp57577_TGAC_v2_gene29408, Tp57577_TGAC_v2_gene25044, Tp57577_TGAC_v2_gene849, Tp57577_TGAC_v2_gene11775, Tp57577_TGAC_v2_gene8762, Tp57577_TGAC_v2_gene16939, Tp57577_TGAC_v2_gene21772, Tp57577_TGAC_v2_gene33453, Tp57577_TGAC_v2_gene15863,
Tp57577_TGAC_v2_gene27479, Tp57577_TGAC_v2_gene12663, Tp57577_TGAC_v2_gene19329, Tp57577_TGAC_v2_gene38553, Tp57577_TGAC_v2_gene22350, Tp57577_TGAC_v2_gene4760, Tp57577_TGAC_v2_gene35434, Tp57577_TGAC_v2_gene6674, Tp57577_TGAC_v2_gene21668, Tp57577_TGAC_v2_gene35333, Tp57577_TGAC_v2_gene30354, Tp57577_TGAC_v2_gene33736, Tp57577_TGAC_v2_gene13354, Tp57577_TGAC_v2_gene9113, Tp57577_TGAC_v2_gene598, Tp57577_TGAC_v2_gene7053, Tp57577_TGAC_v2_gene33752, Tp57577_TGAC_v2_gene18490, Tp57577_TGAC_v2_gene27316, Tp57577_TGAC_v2_gene15244, Tp57577_TGAC_v2_gene35620, Tp57577_TGAC_v2_gene27946, Tp57577_TGAC_v2_gene6886, Tp57577_TGAC_v2_gene7331, Tp57577_TGAC_v2_gene35825,
Tp57577_TGAC_v2_gene2118, Tp57577_TGAC_v2_gene16366, Tp57577_TGAC_v2_gene32854, Tp57577_TGAC_v2_gene17236, Tp57577_TGAC_v2_gene37302, Tp57577_TGAC_v2_gene20318, Tp57577_TGAC_v2_gene27482, Tp57577_TGAC_v2_gene31769, Tp57577_TGAC_v2_gene26778, Tp57577_TGAC_v2_gene31703, Tp57577_TGAC_v2_gene34384, Tp57577_TGAC_v2_gene38046, Tp57577_TGAC_v2_gene11475, Tp57577_TGAC_v2_gene23319, Tp57577_TGAC_v2_gene21592, Tp57577_TGAC_v2_gene27575, Tp57577_TGAC_v2_gene8375, Tp57577_TGAC_v2_gene16364, Tp57577_TGAC_v2_gene26089, Tp57577_TGAC_v2_gene3447, Tp57577_TGAC_v2_gene35456, Tp57577_TGAC_v2_gene14752, Tp57577_TGAC_v2_gene4819, Tp57577_TGAC_v2_gene29028, Tp57577_TGAC_v2_gene852,
Tp57577_TGAC_v2_gene16213, Tp57577_TGAC_v2_gene4802, Tp57577_TGAC_v2_gene36793, Tp57577_TGAC_v2_gene21450, Tp57577_TGAC_v2_gene34835, Tp57577_TGAC_v2_gene39676, Tp57577_TGAC_v2_gene34090, Tp57577_TGAC_v2_gene13057, Tp57577_TGAC_v2_gene29036, Tp57577_TGAC_v2_gene40761, Tp57577_TGAC_v2_gene22961, Tp57577_TGAC_v2_gene2067, Tp57577_TGAC_v2_gene21975, Tp57577_TGAC_v2_gene36436, Tp57577_TGAC_v2_gene15789, Tp57577_TGAC_v2_gene3580, Tp57577_TGAC_v2_gene28314, Tp57577_TGAC_v2_gene2795, Tp57577_TGAC_v2_gene6095, Tp57577_TGAC_v2_gene10891, Tp57577_TGAC_v2_gene1452, Tp57577_TGAC_v2_gene27656, Tp57577_TGAC_v2_gene14160, Tp57577_TGAC_v2_gene14217, Tp57577_TGAC_v2_gene33370,
Tp57577_TGAC_v2_gene14094, Tp57577_TGAC_v2_gene12255, Tp57577_TGAC_v2_gene30159, Tp57577_TGAC_v2_gene16063, Tp57577_TGAC_v2_gene5525, Tp57577_TGAC_v2_gene29185, Tp57577_TGAC_v2_gene22009, Tp57577_TGAC_v2_gene38296, Tp57577_TGAC_v2_gene10506, Tp57577_TGAC_v2_gene11092, Tp57577_TGAC_v2_gene2113, Tp57577_TGAC_v2_gene26721, Tp57577_TGAC_v2_gene6022, Tp57577_TGAC_v2_gene23351, Tp57577_TGAC_v2_gene24353, Tp57577_TGAC_v2_gene34928, Tp57577_TGAC_v2_gene16038, Tp57577_TGAC_v2_gene34397, Tp57577_TGAC_v2_gene22748, Tp57577_TGAC_v2_gene28816, Tp57577_TGAC_v2_gene19535, Tp57577_TGAC_v2_gene23017, Tp57577_TGAC_v2_gene17158, Tp57577_TGAC_v2_gene36411, Tp57577_TGAC_v2_gene10579,
Tp57577_TGAC_v2_gene22444, Tp57577_TGAC_v2_gene6638, Tp57577_TGAC_v2_gene20144, Tp57577_TGAC_v2_gene22716, Tp57577_TGAC_v2_gene1225, Tp57577_TGAC_v2_gene11393, Tp57577_TGAC_v2_gene7925, Tp57577_TGAC_v2_gene26531, Tp57577_TGAC_v2_gene4486, Tp57577_TGAC_v2_gene10296, Tp57577_TGAC_v2_gene25567, Tp57577_TGAC_v2_gene7104, Tp57577_TGAC_v2_gene11599, Tp57577_TGAC_v2_gene5668, Tp57577_TGAC_v2_gene34097, Tp57577_TGAC_v2_gene25292, Tp57577_TGAC_v2_gene33132, Tp57577_TGAC_v2_gene37537, Tp57577_TGAC_v2_gene15170, Tp57577_TGAC_v2_gene39758, Tp57577_TGAC_v2_gene9143, Tp57577_TGAC_v2_gene9588, Tp57577_TGAC_v2_gene22089, Tp57577_TGAC_v2_gene11046, Tp57577_TGAC_v2_gene20135,
Tp57577_TGAC_v2_gene33635, Tp57577_TGAC_v2_gene21235, Tp57577_TGAC_v2_gene302, Tp57577_TGAC_v2_gene15821, Tp57577_TGAC_v2_gene33269, Tp57577_TGAC_v2_gene31770, Tp57577_TGAC_v2_gene36663, Tp57577_TGAC_v2_gene30434, Tp57577_TGAC_v2_gene1431, Tp57577_TGAC_v2_gene33763, Tp57577_TGAC_v2_gene38191, Tp57577_TGAC_v2_gene1736, Tp57577_TGAC_v2_gene6484, Tp57577_TGAC_v2_gene5642, Tp57577_TGAC_v2_gene35921, Tp57577_TGAC_v2_gene38404, Tp57577_TGAC_v2_gene40246, Tp57577_TGAC_v2_gene8637, Tp57577_TGAC_v2_gene11548, Tp57577_TGAC_v2_gene32803, Tp57577_TGAC_v2_gene18405, Tp57577_TGAC_v2_gene3614, Tp57577_TGAC_v2_gene33713, Tp57577_TGAC_v2_gene33699, Tp57577_TGAC_v2_gene39268,
Tp57577_TGAC_v2_gene29362, Tp57577_TGAC_v2_gene6711, Tp57577_TGAC_v2_gene13429, Tp57577_TGAC_v2_gene520, Tp57577_TGAC_v2_gene37693, Tp57577_TGAC_v2_gene14199, Tp57577_TGAC_v2_gene11276, Tp57577_TGAC_v2_gene17147, Tp57577_TGAC_v2_gene1791, Tp57577_TGAC_v2_gene7028, Tp57577_TGAC_v2_gene25813, Tp57577_TGAC_v2_gene1384, Tp57577_TGAC_v2_gene11476, Tp57577_TGAC_v2_gene15011, Tp57577_TGAC_v2_gene17508, Tp57577_TGAC_v2_gene19233, Tp57577_TGAC_v2_gene7324, Tp57577_TGAC_v2_gene28918, Tp57577_TGAC_v2_gene27734, Tp57577_TGAC_v2_gene35391, Tp57577_TGAC_v2_gene21750, Tp57577_TGAC_v2_gene33340, Tp57577_TGAC_v2_gene10867, Tp57577_TGAC_v2_gene8471, Tp57577_TGAC_v2_gene30360,
Tp57577_TGAC_v2_gene1999, Tp57577_TGAC_v2_gene38997, Tp57577_TGAC_v2_gene16510, Tp57577_TGAC_v2_gene18448, Tp57577_TGAC_v2_gene12913, Tp57577_TGAC_v2_gene2288, Tp57577_TGAC_v2_gene30051, Tp57577_TGAC_v2_gene31976, Tp57577_TGAC_v2_gene22539, Tp57577_TGAC_v2_gene12728, Tp57577_TGAC_v2_gene3532, Tp57577_TGAC_v2_gene17621, Tp57577_TGAC_v2_gene23341, Tp57577_TGAC_v2_gene1254, Tp57577_TGAC_v2_gene37131, Tp57577_TGAC_v2_gene17445, Tp57577_TGAC_v2_gene28890, Tp57577_TGAC_v2_gene14042, Tp57577_TGAC_v2_gene25598, Tp57577_TGAC_v2_gene33616, Tp57577_TGAC_v2_gene21285, Tp57577_TGAC_v2_gene32314, Tp57577_TGAC_v2_gene30849, Tp57577_TGAC_v2_gene19067, Tp57577_TGAC_v2_gene10968,
Tp57577_TGAC_v2_gene39398, Tp57577_TGAC_v2_gene7148, Tp57577_TGAC_v2_gene27277, Tp57577_TGAC_v2_gene20419, Tp57577_TGAC_v2_gene33035, Tp57577_TGAC_v2_gene40000, Tp57577_TGAC_v2_gene34627, Tp57577_TGAC_v2_gene28529, Tp57577_TGAC_v2_gene15430, Tp57577_TGAC_v2_gene1006, Tp57577_TGAC_v2_gene9490, Tp57577_TGAC_v2_gene31904, Tp57577_TGAC_v2_gene30294, Tp57577_TGAC_v2_gene9452, Tp57577_TGAC_v2_gene29656, Tp57577_TGAC_v2_gene22221, Tp57577_TGAC_v2_gene39697, Tp57577_TGAC_v2_gene13927, Tp57577_TGAC_v2_gene10749, Tp57577_TGAC_v2_gene12104, Tp57577_TGAC_v2_gene6787, Tp57577_TGAC_v2_gene18513, Tp57577_TGAC_v2_gene39149, Tp57577_TGAC_v2_gene3391, Tp57577_TGAC_v2_gene3782,
Tp57577_TGAC_v2_gene10655, Tp57577_TGAC_v2_gene40275, Tp57577_TGAC_v2_gene5004, Tp57577_TGAC_v2_gene17244, Tp57577_TGAC_v2_gene23517, Tp57577_TGAC_v2_gene5209, Tp57577_TGAC_v2_gene19155, Tp57577_TGAC_v2_gene38964, Tp57577_TGAC_v2_gene29963, Tp57577_TGAC_v2_gene16515, Tp57577_TGAC_v2_gene3372, Tp57577_TGAC_v2_gene21242, Tp57577_TGAC_v2_gene25039, Tp57577_TGAC_v2_gene6280, Tp57577_TGAC_v2_gene4887, Tp57577_TGAC_v2_gene16047, Tp57577_TGAC_v2_gene36966, Tp57577_TGAC_v2_gene21747, Tp57577_TGAC_v2_gene11948, Tp57577_TGAC_v2_gene33934, Tp57577_TGAC_v2_gene38565, Tp57577_TGAC_v2_gene13719, Tp57577_TGAC_v2_gene36795, Tp57577_TGAC_v2_gene28113, Tp57577_TGAC_v2_gene11720,
Tp57577_TGAC_v2_gene12718, Tp57577_TGAC_v2_gene19340, Tp57577_TGAC_v2_gene5170, Tp57577_TGAC_v2_gene30851, Tp57577_TGAC_v2_gene20983, Tp57577_TGAC_v2_gene407, Tp57577_TGAC_v2_gene8428, Tp57577_TGAC_v2_gene10653, Tp57577_TGAC_v2_gene26137, Tp57577_TGAC_v2_gene34944, Tp57577_TGAC_v2_gene40065, Tp57577_TGAC_v2_gene35533, Tp57577_TGAC_v2_gene8525, Tp57577_TGAC_v2_gene28633, Tp57577_TGAC_v2_gene17360, Tp57577_TGAC_v2_gene10755, Tp57577_TGAC_v2_gene19714, Tp57577_TGAC_v2_gene4599, Tp57577_TGAC_v2_gene5477, Tp57577_TGAC_v2_gene15251, Tp57577_TGAC_v2_gene16927, Tp57577_TGAC_v2_gene31217, Tp57577_TGAC_v2_gene1762, Tp57577_TGAC_v2_gene29096, Tp57577_TGAC_v2_gene16093,
Tp57577_TGAC_v2_gene11426, Tp57577_TGAC_v2_gene679, Tp57577_TGAC_v2_gene13578, Tp57577_TGAC_v2_gene29684, Tp57577_TGAC_v2_gene17030, Tp57577_TGAC_v2_gene30350, Tp57577_TGAC_v2_gene9355, Tp57577_TGAC_v2_gene18791, Tp57577_TGAC_v2_gene14149, Tp57577_TGAC_v2_gene30749, Tp57577_TGAC_v2_gene28678, Tp57577_TGAC_v2_gene1584, Tp57577_TGAC_v2_gene33916, Tp57577_TGAC_v2_gene38967, Tp57577_TGAC_v2_gene22035, Tp57577_TGAC_v2_gene28253, Tp57577_TGAC_v2_gene15757, Tp57577_TGAC_v2_gene10283, Tp57577_TGAC_v2_gene26364, Tp57577_TGAC_v2_gene29655, Tp57577_TGAC_v2_gene25166, Tp57577_TGAC_v2_gene28692, Tp57577_TGAC_v2_gene26273, Tp57577_TGAC_v2_gene14701, Tp57577_TGAC_v2_gene22592,
Tp57577_TGAC_v2_gene4800, Tp57577_TGAC_v2_gene6698, Tp57577_TGAC_v2_gene4317, Tp57577_TGAC_v2_gene13968, Tp57577_TGAC_v2_gene9117, Tp57577_TGAC_v2_gene23050, Tp57577_TGAC_v2_gene5981, Tp57577_TGAC_v2_gene10895, Tp57577_TGAC_v2_gene21775, Tp57577_TGAC_v2_gene8040, Tp57577_TGAC_v2_gene6769, Tp57577_TGAC_v2_gene23054, Tp57577_TGAC_v2_gene29404, Tp57577_TGAC_v2_gene15289, Tp57577_TGAC_v2_gene20842, Tp57577_TGAC_v2_gene31321, Tp57577_TGAC_v2_gene9350, Tp57577_TGAC_v2_gene36828, Tp57577_TGAC_v2_gene4849, Tp57577_TGAC_v2_gene32573, Tp57577_TGAC_v2_gene16484, Tp57577_TGAC_v2_gene11302, Tp57577_TGAC_v2_gene15035, Tp57577_TGAC_v2_gene8342, Tp57577_TGAC_v2_gene15142,
Tp57577_TGAC_v2_gene310, Tp57577_TGAC_v2_gene15905, Tp57577_TGAC_v2_gene14036, Tp57577_TGAC_v2_gene4244, Tp57577_TGAC_v2_gene20236, Tp57577_TGAC_v2_gene16979, Tp57577_TGAC_v2_gene17201, Tp57577_TGAC_v2_gene4146, Tp57577_TGAC_v2_gene3510, Tp57577_TGAC_v2_gene15188, Tp57577_TGAC_v2_gene27186, Tp57577_TGAC_v2_gene11317, Tp57577_TGAC_v2_gene9781, Tp57577_TGAC_v2_gene5420, Tp57577_TGAC_v2_gene21004, Tp57577_TGAC_v2_gene9906, Tp57577_TGAC_v2_gene35037, Tp57577_TGAC_v2_gene28551, Tp57577_TGAC_v2_gene17317, Tp57577_TGAC_v2_gene38509, Tp57577_TGAC_v2_gene10189, Tp57577_TGAC_v2_gene40033, Tp57577_TGAC_v2_gene11605, Tp57577_TGAC_v2_gene27791, Tp57577_TGAC_v2_gene36067,
Tp57577_TGAC_v2_gene12895, Tp57577_TGAC_v2_gene17197, Tp57577_TGAC_v2_gene36052, Tp57577_TGAC_v2_gene39161, Tp57577_TGAC_v2_gene18464, Tp57577_TGAC_v2_gene10076, Tp57577_TGAC_v2_gene16303, Tp57577_TGAC_v2_gene8901, Tp57577_TGAC_v2_gene25839, Tp57577_TGAC_v2_gene13053, Tp57577_TGAC_v2_gene37939, Tp57577_TGAC_v2_gene5132, Tp57577_TGAC_v2_gene31344, Tp57577_TGAC_v2_gene5252, Tp57577_TGAC_v2_gene6108, Tp57577_TGAC_v2_gene30446, Tp57577_TGAC_v2_gene34723, Tp57577_TGAC_v2_gene34073, Tp57577_TGAC_v2_gene37665, Tp57577_TGAC_v2_gene10622, Tp57577_TGAC_v2_gene33102, Tp57577_TGAC_v2_gene19229, Tp57577_TGAC_v2_gene23886, Tp57577_TGAC_v2_gene28456, Tp57577_TGAC_v2_gene1963,
Tp57577_TGAC_v2_gene40046, Tp57577_TGAC_v2_gene29871, Tp57577_TGAC_v2_gene8449, Tp57577_TGAC_v2_gene14293, Tp57577_TGAC_v2_gene22230, Tp57577_TGAC_v2_gene9627, Tp57577_TGAC_v2_gene13380, Tp57577_TGAC_v2_gene5886, Tp57577_TGAC_v2_gene9692, Tp57577_TGAC_v2_gene28474, Tp57577_TGAC_v2_gene18970, Tp57577_TGAC_v2_gene5949, Tp57577_TGAC_v2_gene12101, Tp57577_TGAC_v2_gene408, Tp57577_TGAC_v2_gene37196, Tp57577_TGAC_v2_gene31697, Tp57577_TGAC_v2_gene12998, Tp57577_TGAC_v2_gene25725, Tp57577_TGAC_v2_gene30640, Tp57577_TGAC_v2_gene8530, Tp57577_TGAC_v2_gene1424, Tp57577_TGAC_v2_gene21623, Tp57577_TGAC_v2_gene39951, Tp57577_TGAC_v2_gene5116, Tp57577_TGAC_v2_gene21770,
Tp57577_TGAC_v2_gene20323, Tp57577_TGAC_v2_gene9733, Tp57577_TGAC_v2_gene35297, Tp57577_TGAC_v2_gene17112, Tp57577_TGAC_v2_gene9006, Tp57577_TGAC_v2_gene35091, Tp57577_TGAC_v2_gene22347, Tp57577_TGAC_v2_gene26368, Tp57577_TGAC_v2_gene11460, Tp57577_TGAC_v2_gene24951, Tp57577_TGAC_v2_gene24241, Tp57577_TGAC_v2_gene37126, Tp57577_TGAC_v2_gene12278, Tp57577_TGAC_v2_gene987, Tp57577_TGAC_v2_gene22638, Tp57577_TGAC_v2_gene16811, Tp57577_TGAC_v2_gene17752, Tp57577_TGAC_v2_gene34573, Tp57577_TGAC_v2_gene4661, Tp57577_TGAC_v2_gene9679, Tp57577_TGAC_v2_gene29011, Tp57577_TGAC_v2_gene9668, Tp57577_TGAC_v2_gene5523, Tp57577_TGAC_v2_gene13569, Tp57577_TGAC_v2_gene27658,
Tp57577_TGAC_v2_gene2536, Tp57577_TGAC_v2_gene14314, Tp57577_TGAC_v2_gene19184, Tp57577_TGAC_v2_gene40426, Tp57577_TGAC_v2_gene35038, Tp57577_TGAC_v2_gene10803, Tp57577_TGAC_v2_gene23032, Tp57577_TGAC_v2_gene12885, Tp57577_TGAC_v2_gene33385, Tp57577_TGAC_v2_gene25249, Tp57577_TGAC_v2_gene2511, Tp57577_TGAC_v2_gene17202, Tp57577_TGAC_v2_gene24206, Tp57577_TGAC_v2_gene26738, Tp57577_TGAC_v2_gene1369, Tp57577_TGAC_v2_gene25847, Tp57577_TGAC_v2_gene35039, Tp57577_TGAC_v2_gene319, Tp57577_TGAC_v2_gene22704, Tp57577_TGAC_v2_gene29022, Tp57577_TGAC_v2_gene8204, Tp57577_TGAC_v2_gene17892, Tp57577_TGAC_v2_gene36054, Tp57577_TGAC_v2_gene27105, Tp57577_TGAC_v2_gene2989,
Tp57577_TGAC_v2_gene16299, Tp57577_TGAC_v2_gene18115, Tp57577_TGAC_v2_gene24105, Tp57577_TGAC_v2_gene18451, Tp57577_TGAC_v2_gene4866, Tp57577_TGAC_v2_gene40455, Tp57577_TGAC_v2_gene984, Tp57577_TGAC_v2_gene22211, SGT1-2, Tp57577_TGAC_v2_gene39956, Tp57577_TGAC_v2_gene3832, Tp57577_TGAC_v2_gene21042, Tp57577_TGAC_v2_gene39603, Tp57577_TGAC_v2_gene21313, Tp57577_TGAC_v2_gene24997, Tp57577_TGAC_v2_gene32377, Tp57577_TGAC_v2_gene17068, Tp57577_TGAC_v2_gene24961, Tp57577_TGAC_v2_gene2705, Tp57577_TGAC_v2_gene29337, Tp57577_TGAC_v2_gene20063, Tp57577_TGAC_v2_gene30732, Tp57577_TGAC_v2_gene16452, Tp57577_TGAC_v2_gene813, Tp57577_TGAC_v2_gene22241,
Tp57577_TGAC_v2_gene8311, Tp57577_TGAC_v2_gene16428, Tp57577_TGAC_v2_gene22239, Tp57577_TGAC_v2_gene29823, Tp57577_TGAC_v2_gene38176, Tp57577_TGAC_v2_gene9616, Tp57577_TGAC_v2_gene2017, Tp57577_TGAC_v2_gene1832, Tp57577_TGAC_v2_gene40465, Tp57577_TGAC_v2_gene24421, Tp57577_TGAC_v2_gene35850, Tp57577_TGAC_v2_gene30300, Tp57577_TGAC_v2_gene3170, Tp57577_TGAC_v2_gene9385, Tp57577_TGAC_v2_gene32127, Tp57577_TGAC_v2_gene39983, Tp57577_TGAC_v2_gene31487, Tp57577_TGAC_v2_gene12075, Tp57577_TGAC_v2_gene1229, Tp57577_TGAC_v2_gene9675, Tp57577_TGAC_v2_gene4592, Tp57577_TGAC_v2_gene1828, Tp57577_TGAC_v2_gene35707, Tp57577_TGAC_v2_gene34795, Tp57577_TGAC_v2_gene32963,
Tp57577_TGAC_v2_gene20331, Tp57577_TGAC_v2_gene7930, Tp57577_TGAC_v2_gene16202, Tp57577_TGAC_v2_gene17273, Tp57577_TGAC_v2_gene9516, Tp57577_TGAC_v2_gene3986, Tp57577_TGAC_v2_gene23939, Tp57577_TGAC_v2_gene31016, Tp57577_TGAC_v2_gene36090, Tp57577_TGAC_v2_gene1666, Tp57577_TGAC_v2_gene10767, Tp57577_TGAC_v2_gene653, Tp57577_TGAC_v2_gene31907, Tp57577_TGAC_v2_gene26748, Tp57577_TGAC_v2_gene36467, Tp57577_TGAC_v2_gene23563, Tp57577_TGAC_v2_gene23101, Tp57577_TGAC_v2_gene31925, Tp57577_TGAC_v2_gene26117, Tp57577_TGAC_v2_gene27961, Tp57577_TGAC_v2_gene34407, Tp57577_TGAC_v2_gene37577, Tp57577_TGAC_v2_gene13732, Tp57577_TGAC_v2_gene13835, Tp57577_TGAC_v2_gene26322,
Tp57577_TGAC_v2_gene18632, Tp57577_TGAC_v2_gene22620, Tp57577_TGAC_v2_gene18690, Tp57577_TGAC_v2_gene14147, Tp57577_TGAC_v2_gene5515, Tp57577_TGAC_v2_gene25708, Tp57577_TGAC_v2_gene17249, Tp57577_TGAC_v2_gene5612, Tp57577_TGAC_v2_gene3119, Tp57577_TGAC_v2_gene35814, Tp57577_TGAC_v2_gene21395, Tp57577_TGAC_v2_gene25985, Tp57577_TGAC_v2_gene20609, Tp57577_TGAC_v2_gene27416, Tp57577_TGAC_v2_gene24825, Tp57577_TGAC_v2_gene29931, Tp57577_TGAC_v2_gene35134, Tp57577_TGAC_v2_gene29044, Tp57577_TGAC_v2_gene38747, Tp57577_TGAC_v2_gene35124, Tp57577_TGAC_v2_gene37393, Tp57577_TGAC_v2_gene4695, Tp57577_TGAC_v2_gene16745, Tp57577_TGAC_v2_gene36784, Tp57577_TGAC_v2_gene35819,
Tp57577_TGAC_v2_gene39925, Tp57577_TGAC_v2_gene22512, Tp57577_TGAC_v2_gene34074, Tp57577_TGAC_v2_gene9001, Tp57577_TGAC_v2_gene37223, Tp57577_TGAC_v2_gene40127, Tp57577_TGAC_v2_gene33650, Tp57577_TGAC_v2_gene20777, Tp57577_TGAC_v2_gene29359, Tp57577_TGAC_v2_gene28295, Tp57577_TGAC_v2_gene14789, Tp57577_TGAC_v2_gene36846, Tp57577_TGAC_v2_gene23668, Tp57577_TGAC_v2_gene2507, Tp57577_TGAC_v2_gene1161, Tp57577_TGAC_v2_gene22346, Tp57577_TGAC_v2_gene36475, Tp57577_TGAC_v2_gene1530, Tp57577_TGAC_v2_gene24155, Tp57577_TGAC_v2_gene972, Tp57577_TGAC_v2_gene36363, Tp57577_TGAC_v2_gene8313, Tp57577_TGAC_v2_gene30263, Tp57577_TGAC_v2_gene24319, Tp57577_TGAC_v2_gene28145,
Tp57577_TGAC_v2_gene29534, Tp57577_TGAC_v2_gene7645, Tp57577_TGAC_v2_gene6176, Tp57577_TGAC_v2_gene36372, Tp57577_TGAC_v2_gene9688, Tp57577_TGAC_v2_gene1550, Tp57577_TGAC_v2_gene33018, Tp57577_TGAC_v2_gene27500, Tp57577_TGAC_v2_gene19889, Tp57577_TGAC_v2_gene7257, Tp57577_TGAC_v2_gene10427, Tp57577_TGAC_v2_gene24311, Tp57577_TGAC_v2_gene40030, Tp57577_TGAC_v2_gene40137, Tp57577_TGAC_v2_gene39072, Tp57577_TGAC_v2_gene21555, Tp57577_TGAC_v2_gene40210, Tp57577_TGAC_v2_gene17153, Tp57577_TGAC_v2_gene8260, Tp57577_TGAC_v2_gene27516, Tp57577_TGAC_v2_gene21194, Tp57577_TGAC_v2_gene35800, Tp57577_TGAC_v2_gene3812, Tp57577_TGAC_v2_gene36519, Tp57577_TGAC_v2_gene39961,
Tp57577_TGAC_v2_gene12442, Tp57577_TGAC_v2_gene28693, Tp57577_TGAC_v2_gene25385, Tp57577_TGAC_v2_gene13218, Tp57577_TGAC_v2_gene40619, Tp57577_TGAC_v2_gene34349, Tp57577_TGAC_v2_gene28453, Tp57577_TGAC_v2_gene28004, Tp57577_TGAC_v2_gene8887, Tp57577_TGAC_v2_gene14653, Tp57577_TGAC_v2_gene18797, Tp57577_TGAC_v2_gene9654, Tp57577_TGAC_v2_gene31029, Tp57577_TGAC_v2_gene26249, Tp57577_TGAC_v2_gene12371, Tp57577_TGAC_v2_gene54, Tp57577_TGAC_v2_gene16972, Tp57577_TGAC_v2_gene22767, Tp57577_TGAC_v2_gene31447, Tp57577_TGAC_v2_gene35929, Tp57577_TGAC_v2_gene10804, Tp57577_TGAC_v2_gene5190, Tp57577_TGAC_v2_gene23324, Tp57577_TGAC_v2_gene15030, Tp57577_TGAC_v2_gene19250,
Tp57577_TGAC_v2_gene1967, Tp57577_TGAC_v2_gene1323, Tp57577_TGAC_v2_gene9611, Tp57577_TGAC_v2_gene32029, Tp57577_TGAC_v2_gene7429, Tp57577_TGAC_v2_gene31642, Tp57577_TGAC_v2_gene40728, Tp57577_TGAC_v2_gene31319, Tp57577_TGAC_v2_gene3308, Tp57577_TGAC_v2_gene18569, Tp57577_TGAC_v2_gene22702, Tp57577_TGAC_v2_gene13181, Tp57577_TGAC_v2_gene18135, Tp57577_TGAC_v2_gene18309, Tp57577_TGAC_v2_gene37089, Tp57577_TGAC_v2_gene490, Tp57577_TGAC_v2_gene26063, Tp57577_TGAC_v2_gene13863, Tp57577_TGAC_v2_gene16001, Tp57577_TGAC_v2_gene14175, Tp57577_TGAC_v2_gene17031, Tp57577_TGAC_v2_gene1459, Tp57577_TGAC_v2_gene38201, Tp57577_TGAC_v2_gene5143, Tp57577_TGAC_v2_gene36556,
Tp57577_TGAC_v2_gene38588, Tp57577_TGAC_v2_gene330, Tp57577_TGAC_v2_gene40256, Tp57577_TGAC_v2_gene25298, Tp57577_TGAC_v2_gene32481, Tp57577_TGAC_v2_gene22260, Tp57577_TGAC_v2_gene16166, Tp57577_TGAC_v2_gene21213, Tp57577_TGAC_v2_gene29857, Tp57577_TGAC_v2_gene36010, Tp57577_TGAC_v2_gene38818, Tp57577_TGAC_v2_gene39529, Tp57577_TGAC_v2_gene17555, Tp57577_TGAC_v2_gene13919, Tp57577_TGAC_v2_gene13876, Tp57577_TGAC_v2_gene17630, Tp57577_TGAC_v2_gene21281, Tp57577_TGAC_v2_gene32634, Tp57577_TGAC_v2_gene26188, Tp57577_TGAC_v2_gene24380, Tp57577_TGAC_v2_gene18651, Tp57577_TGAC_v2_gene39464, Tp57577_TGAC_v2_gene15259, Tp57577_TGAC_v2_gene34732, Tp57577_TGAC_v2_gene2296,
Tp57577_TGAC_v2_gene15683, Tp57577_TGAC_v2_gene14810, Tp57577_TGAC_v2_gene3654, Tp57577_TGAC_v2_gene15994, Tp57577_TGAC_v2_gene39498, Tp57577_TGAC_v2_gene33535, Tp57577_TGAC_v2_gene25657, Tp57577_TGAC_v2_gene1320, Tp57577_TGAC_v2_gene35879, Tp57577_TGAC_v2_gene37009, Tp57577_TGAC_v2_gene37870, Tp57577_TGAC_v2_gene23185, Tp57577_TGAC_v2_gene2860, Tp57577_TGAC_v2_gene14837, Tp57577_TGAC_v2_gene15999, Tp57577_TGAC_v2_gene11285, Tp57577_TGAC_v2_gene40522, Tp57577_TGAC_v2_gene11257, Tp57577_TGAC_v2_gene20120, Tp57577_TGAC_v2_gene28327, Tp57577_TGAC_v2_gene14850, Tp57577_TGAC_v2_gene26877, Tp57577_TGAC_v2_gene27903, Tp57577_TGAC_v2_gene25210, Tp57577_TGAC_v2_gene15949,
Tp57577_TGAC_v2_gene4785, Tp57577_TGAC_v2_gene16561, Tp57577_TGAC_v2_gene26018, Tp57577_TGAC_v2_gene27695, Tp57577_TGAC_v2_gene5988, Tp57577_TGAC_v2_gene37431, Tp57577_TGAC_v2_gene37770, Tp57577_TGAC_v2_gene6158, Tp57577_TGAC_v2_gene2076, Tp57577_TGAC_v2_gene38632, Tp57577_TGAC_v2_gene13699, Tp57577_TGAC_v2_gene23630, Tp57577_TGAC_v2_gene28241, Tp57577_TGAC_v2_gene20851, Tp57577_TGAC_v2_gene35342, Tp57577_TGAC_v2_gene32133, Tp57577_TGAC_v2_gene39238, Tp57577_TGAC_v2_gene10099, Tp57577_TGAC_v2_gene40474, Tp57577_TGAC_v2_gene7372, Tp57577_TGAC_v2_gene26902, Tp57577_TGAC_v2_gene31465, Tp57577_TGAC_v2_gene10674, Tp57577_TGAC_v2_gene37093, Tp57577_TGAC_v2_gene12870,
Tp57577_TGAC_v2_gene23238, Tp57577_TGAC_v2_gene4714, Tp57577_TGAC_v2_gene40443, Tp57577_TGAC_v2_gene21368, Tp57577_TGAC_v2_gene15243, Tp57577_TGAC_v2_gene17032, Tp57577_TGAC_v2_gene21810, Tp57577_TGAC_v2_gene18294, Tp57577_TGAC_v2_gene17195, Tp57577_TGAC_v2_gene7672, Tp57577_TGAC_v2_gene33802, Tp57577_TGAC_v2_gene33003, Tp57577_TGAC_v2_gene23370, Tp57577_TGAC_v2_gene33106, Tp57577_TGAC_v2_gene28491, Tp57577_TGAC_v2_gene26170, Tp57577_TGAC_v2_gene9394, Tp57577_TGAC_v2_gene15633, Tp57577_TGAC_v2_gene825, Tp57577_TGAC_v2_gene28489, Tp57577_TGAC_v2_gene34399, Tp57577_TGAC_v2_gene34425, Tp57577_TGAC_v2_gene36126, Tp57577_TGAC_v2_gene40823, Tp57577_TGAC_v2_gene27629,
Tp57577_TGAC_v2_gene16308, Tp57577_TGAC_v2_gene9353, Tp57577_TGAC_v2_gene4004, Tp57577_TGAC_v2_gene8519, Tp57577_TGAC_v2_gene38381, Tp57577_TGAC_v2_gene6664, Tp57577_TGAC_v2_gene25983, Tp57577_TGAC_v2_gene39637, Tp57577_TGAC_v2_gene29152, Tp57577_TGAC_v2_gene4779, Tp57577_TGAC_v2_gene2651, Tp57577_TGAC_v2_gene17581, Tp57577_TGAC_v2_gene22004, Tp57577_TGAC_v2_gene27529, Tp57577_TGAC_v2_gene38755, Tp57577_TGAC_v2_gene8294, Tp57577_TGAC_v2_gene34025, Tp57577_TGAC_v2_gene37863, Tp57577_TGAC_v2_gene10195, Tp57577_TGAC_v2_gene11400, Tp57577_TGAC_v2_gene40091, Tp57577_TGAC_v2_gene992, Tp57577_TGAC_v2_gene23863, Tp57577_TGAC_v2_gene4892, Tp57577_TGAC_v2_gene20789,
Tp57577_TGAC_v2_gene865, Tp57577_TGAC_v2_gene19496, Tp57577_TGAC_v2_gene8115, Tp57577_TGAC_v2_gene14453, Tp57577_TGAC_v2_gene38401, Tp57577_TGAC_v2_gene14709, Tp57577_TGAC_v2_gene18239, Tp57577_TGAC_v2_gene15980, Tp57577_TGAC_v2_gene31422, Tp57577_TGAC_v2_gene4977, Tp57577_TGAC_v2_gene38505, Tp57577_TGAC_v2_gene25148, Tp57577_TGAC_v2_gene15057, Tp57577_TGAC_v2_gene3005, Tp57577_TGAC_v2_gene4033, Tp57577_TGAC_v2_gene38291, Tp57577_TGAC_v2_gene11000, Tp57577_TGAC_v2_gene39712, Tp57577_TGAC_v2_gene34770, Tp57577_TGAC_v2_gene3688, Tp57577_TGAC_v2_gene36813, Tp57577_TGAC_v2_gene27975, Tp57577_TGAC_v2_gene13217, Tp57577_TGAC_v2_gene8950, Tp57577_TGAC_v2_gene16420,
Tp57577_TGAC_v2_gene32067, Tp57577_TGAC_v2_gene11790, Tp57577_TGAC_v2_gene22455, Tp57577_TGAC_v2_gene38915, Tp57577_TGAC_v2_gene3337, Tp57577_TGAC_v2_gene1290, Tp57577_TGAC_v2_gene30457, Tp57577_TGAC_v2_gene10360, Tp57577_TGAC_v2_gene25947, Tp57577_TGAC_v2_gene38998, Tp57577_TGAC_v2_gene30680, Tp57577_TGAC_v2_gene22919, Tp57577_TGAC_v2_gene7035, Tp57577_TGAC_v2_gene4460, Tp57577_TGAC_v2_gene9703, Tp57577_TGAC_v2_gene11853, Tp57577_TGAC_v2_gene21814, Tp57577_TGAC_v2_gene25418, Tp57577_TGAC_v2_gene17268, Tp57577_TGAC_v2_gene19299, Tp57577_TGAC_v2_gene28364, Tp57577_TGAC_v2_gene6288, Tp57577_TGAC_v2_gene9010, Tp57577_TGAC_v2_gene40199, Tp57577_TGAC_v2_gene9636,
Tp57577_TGAC_v2_gene29110, Tp57577_TGAC_v2_gene19930, Tp57577_TGAC_v2_gene29801, Tp57577_TGAC_v2_gene22644, Tp57577_TGAC_v2_gene37706, Tp57577_TGAC_v2_gene10805, Tp57577_TGAC_v2_gene13502, Tp57577_TGAC_v2_gene32506, Tp57577_TGAC_v2_gene14251, Tp57577_TGAC_v2_gene21776, Tp57577_TGAC_v2_gene26189, Tp57577_TGAC_v2_gene28407, Tp57577_TGAC_v2_gene14608, Tp57577_TGAC_v2_gene27562, Tp57577_TGAC_v2_gene6938, Tp57577_TGAC_v2_gene36866, Tp57577_TGAC_v2_gene36829, Tp57577_TGAC_v2_gene13254, Tp57577_TGAC_v2_gene5652, Tp57577_TGAC_v2_gene19440, Tp57577_TGAC_v2_gene30198, Tp57577_TGAC_v2_gene15463, Tp57577_TGAC_v2_gene4557, Tp57577_TGAC_v2_gene9507, Tp57577_TGAC_v2_gene29368,
Tp57577_TGAC_v2_gene17693, Tp57577_TGAC_v2_gene20207, Tp57577_TGAC_v2_gene18010, Tp57577_TGAC_v2_gene6851, Tp57577_TGAC_v2_gene31208, Tp57577_TGAC_v2_gene32553, Tp57577_TGAC_v2_gene10317, Tp57577_TGAC_v2_gene22523, Tp57577_TGAC_v2_gene15572, Tp57577_TGAC_v2_gene32433, Tp57577_TGAC_v2_gene34561, Tp57577_TGAC_v2_gene10690, Tp57577_TGAC_v2_gene24821, Tp57577_TGAC_v2_gene33661, Tp57577_TGAC_v2_gene6032, Tp57577_TGAC_v2_gene5516, Tp57577_TGAC_v2_gene11169, Tp57577_TGAC_v2_gene36470, Tp57577_TGAC_v2_gene7436, Tp57577_TGAC_v2_gene36416, Tp57577_TGAC_v2_gene26590, Tp57577_TGAC_v2_gene29031, Tp57577_TGAC_v2_gene40726, Tp57577_TGAC_v2_gene27619, Tp57577_TGAC_v2_gene9139,
Tp57577_TGAC_v2_gene13555, Tp57577_TGAC_v2_gene22519, Tp57577_TGAC_v2_gene39818, Tp57577_TGAC_v2_gene2046, Tp57577_TGAC_v2_gene32629, Tp57577_TGAC_v2_gene21019, Tp57577_TGAC_v2_gene19157, Tp57577_TGAC_v2_gene15165, Tp57577_TGAC_v2_gene2800, Tp57577_TGAC_v2_gene40837, Tp57577_TGAC_v2_gene5641, Tp57577_TGAC_v2_gene16078, Tp57577_TGAC_v2_gene9294, Tp57577_TGAC_v2_gene10511, Tp57577_TGAC_v2_gene18139, Tp57577_TGAC_v2_gene26120, Tp57577_TGAC_v2_gene33272, Tp57577_TGAC_v2_gene16614, Tp57577_TGAC_v2_gene2844, Tp57577_TGAC_v2_gene36950, Tp57577_TGAC_v2_gene36535, Tp57577_TGAC_v2_gene5179, Tp57577_TGAC_v2_gene4016, Tp57577_TGAC_v2_gene14448, Tp57577_TGAC_v2_gene5954,
Tp57577_TGAC_v2_gene7513, Tp57577_TGAC_v2_gene21291, Tp57577_TGAC_v2_gene32899, Tp57577_TGAC_v2_gene14983, Tp57577_TGAC_v2_gene19348, Tp57577_TGAC_v2_gene8217, Tp57577_TGAC_v2_gene26150, Tp57577_TGAC_v2_gene6343, Tp57577_TGAC_v2_gene8114, Tp57577_TGAC_v2_gene38395, Tp57577_TGAC_v2_gene10318, Tp57577_TGAC_v2_gene28310, Tp57577_TGAC_v2_gene21310, Tp57577_TGAC_v2_gene34453, Tp57577_TGAC_v2_gene2550, Tp57577_TGAC_v2_gene21945, Tp57577_TGAC_v2_gene19975, Tp57577_TGAC_v2_gene210, Tp57577_TGAC_v2_gene39220, Tp57577_TGAC_v2_gene7688, Tp57577_TGAC_v2_gene37174, Tp57577_TGAC_v2_gene30033, Tp57577_TGAC_v2_gene2625, Tp57577_TGAC_v2_gene31414, Tp57577_TGAC_v2_gene13265,
Tp57577_TGAC_v2_gene17184, Tp57577_TGAC_v2_gene25690, Tp57577_TGAC_v2_gene29277, Tp57577_TGAC_v2_gene20587, Tp57577_TGAC_v2_gene9768, Tp57577_TGAC_v2_gene2332, Tp57577_TGAC_v2_gene35852, Tp57577_TGAC_v2_gene15416, Tp57577_TGAC_v2_gene40217, Tp57577_TGAC_v2_gene29788, Tp57577_TGAC_v2_gene6533, Tp57577_TGAC_v2_gene38906, Tp57577_TGAC_v2_gene29198, Tp57577_TGAC_v2_gene28844, Tp57577_TGAC_v2_gene29295, Tp57577_TGAC_v2_gene25932, Tp57577_TGAC_v2_gene9830, Tp57577_TGAC_v2_gene8490, Tp57577_TGAC_v2_gene21362, Tp57577_TGAC_v2_gene20, Tp57577_TGAC_v2_gene29560, Tp57577_TGAC_v2_gene3519, Tp57577_TGAC_v2_gene17403, Tp57577_TGAC_v2_gene394, Tp57577_TGAC_v2_gene40802,
Tp57577_TGAC_v2_gene17622, Tp57577_TGAC_v2_gene28320, Tp57577_TGAC_v2_gene28586, Tp57577_TGAC_v2_gene11341, Tp57577_TGAC_v2_gene37745, Tp57577_TGAC_v2_gene25661, Tp57577_TGAC_v2_gene2360, Tp57577_TGAC_v2_gene19376, Tp57577_TGAC_v2_gene8497, Tp57577_TGAC_v2_gene25953, Tp57577_TGAC_v2_gene10713, Tp57577_TGAC_v2_gene4541, Tp57577_TGAC_v2_gene27092, Tp57577_TGAC_v2_gene7741, Tp57577_TGAC_v2_gene3947, Tp57577_TGAC_v2_gene17169, Tp57577_TGAC_v2_gene28274, Tp57577_TGAC_v2_gene7988, Tp57577_TGAC_v2_gene9632, Tp57577_TGAC_v2_gene31930, Tp57577_TGAC_v2_gene28130, Tp57577_TGAC_v2_gene15381, Tp57577_TGAC_v2_gene14196, Tp57577_TGAC_v2_gene25654, Tp57577_TGAC_v2_gene6567,
Tp57577_TGAC_v2_gene38538, Tp57577_TGAC_v2_gene10911, Tp57577_TGAC_v2_gene35764, Tp57577_TGAC_v2_gene32843, Tp57577_TGAC_v2_gene29269, Tp57577_TGAC_v2_gene17570, Tp57577_TGAC_v2_gene15669, Tp57577_TGAC_v2_gene22631, Tp57577_TGAC_v2_gene26750, Tp57577_TGAC_v2_gene40257, Tp57577_TGAC_v2_gene21192, Tp57577_TGAC_v2_gene4215, Tp57577_TGAC_v2_gene19020, Tp57577_TGAC_v2_gene9270, Tp57577_TGAC_v2_gene13647, Tp57577_TGAC_v2_gene29348, Tp57577_TGAC_v2_gene21614, Tp57577_TGAC_v2_gene7656, Tp57577_TGAC_v2_gene18072, Tp57577_TGAC_v2_gene22047, Tp57577_TGAC_v2_gene25955, Tp57577_TGAC_v2_gene40430, Tp57577_TGAC_v2_gene25651, Tp57577_TGAC_v2_gene8263, Tp57577_TGAC_v2_gene27409
